Organism: Macaca mulatta
Source: TargetScanHuman 8.0
Method: default predictions from seed matches in 3' UTRs; a lower score predicts stronger repression; sites lie in this species' sequence aligned to the human 3' UTR, and genes are matched by the human symbol

Cumulative weighted context++ score -0.4 or lower (95):
ADIPOR2, AGFG1, ANKRD63, AP1S2, APOO, ARL5A, B3GNT1, BNC2, C16orf52, C6orf120, CACUL1, CCNJ, CDK17, CFL2, CLIC4, CNEP1R1, CNN3, CRKL, DZIP1, ELAVL2, ERRFI1, FAM8A1, FEZ2, FLI1, GIT2,
GMFB, GPM6A, GPR27, GSKIP, HIPK3, HMGB3, IL7, INTS8, KIAA1432, LBR, LHFPL6, LIN7B, LPAR1, MARCKS, MMD, NANOS1, NOVA1, NR5A2, NRG1, NTF3, OSTM1, PAIP2, PMAIP1, POGLUT2, POLR1F,
PPP4R2, PRKACB, PSAT1, PTHLH, PTPN13, PTPN21, RANBP9, RAP1B, RAP2C, RASSF8, RBFOX3, RDH10, RECK, RIMKLB, SCOC, SEC23A, SERPINI1, SLC14A1, SLC35F4, SMIM15, SMIM5, SNAPC1, SOX1, SRSF10, TCAIM,
TCEB1, TENT4B, TMEFF2, TMEM41B, TMOD3, TRERF1, USP25, USP27X, VASH2, VKORC1L1, WAPL, XKR8, YPEL2, YWHAG, ZBTB35, ZEB1, ZEB2, ZFAND6, ZFPM2, ZNF532

Score from -0.4 to -0.2 (356):
NPTX1, NFYA, CDKN1B, SNX30, NXPH1, ORMDL3, PLS3, DACH1, AEBP2, PDIK1L, CDH11, TAOK3, MMP16, GJC1, ZCCHC24, HNRNPD, FHOD1, KLHL14, NDN, FRS2, TMEM170B, PSIP1, FOXF1, SYVN1, TBK1,
ARIH2, SURF4, TMEM33, HS2ST1, CCSER1, CCDC82, ZBTB12, TAF1D, MYB, MTSS2, NUDT4, GNAQ, AMOTL2, MGAT2, NOVA2, CSRNP3, MSL2, ZSWIM4, MAP3K5, MFAP5, PAN3, PLPP3, FAM81A, HSPA9, KIF13A,
DHX36, JCAD, FOXF2, LRRTM3, GBX2, EIF2S1, JUN, SNAI2, CNTFR, HMBOX1, P3H1, SPART, GNAI3, TAF12, UBE2W, ZC3H15, SEMA6D, HNRNPU, SGCE, FLII, RHOT1, ENSA, BRMS1L, IFRD1, SOX2,
PPP2R5E, ADAMTS3, GLIS2, ZBTB8A, SLIT2, TMEM170A, RABEP1, MYLK, TBC1D12, BACH2, KANK2, RAB37, PIK3CB, RUSC2, IER5, TSC22D1, AK2, FOXG1, ARHGEF3, ARHGAP6, CERS6, RASA2, SLC6A1, MXD4, GDI2,
RANBP10, FBXO33, BHLHE41, PSPH, GNPDA1, KDR, MBOAT2, GOLGA7, FN1, SIX1, CITED2, IKBKB, FAM217B, SNAP25, DIXDC1, ARL6IP6, NFIB, PCSK2, SRF, RPS6KB1, ZDHHC17, N4BP2, CYTH1, SCHIP1, FXR1,
MEX3B, KLF10, TTC13, ARGLU1, KIAA0087, NYAP1, UGCG, STX12, FLT1, SERINC1, YIPF5, FUBP1, IDS, BTF3L4, LOX, ELMOD1, VEGFA, SESN1, CHST9, BAZ2B, EVI5, TIMP2, ACVR1C, LHX9, STRN,
PKIA, NLGN4X, MSN, PCMTD1, KIAA0040, FMNL2, PDE8A, SLK, PPP2CA, CERT1, HDHD2, ANP32B, CEBPD, QKI, TMCC1, WASF3, REV1, CORO1C, ING2, RBM12B, NBR1, KIAA2018, BDP1, PI4K2B, CDYL,
USP6NL, BASP1, FXR2, GLI3, CEP41, NRBP1, CALU, GUCY1A1, KRAS, C14H11orf87, SCRT2, FSCN1, ELF2, ZNF711, LFNG, FUBP3, LRP4, RAB11FIP2, MCFD2, CNKSR3, PLPPR1, XKR4, FLJ20373, DIRAS2, NREP,
SOX12, DGKA, PHF6, TMEM189-UBE2V1, PLPP6, UNC119B, SPTSSA, TRIM33, KCTD10, WIPF3, ASF1A, UBE2D1, FEM1C, XKR6, CYRIB, UBA6, RAPGEF2, NAA50, RNF2, SLC30A5, SCD, CTDSPL2, KMT2E, ERI1, PAK7,
DGKH, FBXW7, TRAPPC8, THAP1, SLITRK1, KHDRBS1, FNBP4, MAPRE1, SGIP1, ATL2, IAH1, SRSF1, SYDE1, BNIP3L, PTPN12, AMFR, ELK3, NEGR1, LMO7, CDH20, FSTL1, MARCHF6, KCTD15, CNOT7, NCS1,
CUL4A, B3GNT2, ACE2, SLC39A14, MIEF1, SMARCAD1, SIRAL1, FBXL17, EFNB2, PIN1, RND3, GARRE1, IQCJ-SCHIP1, CHRDL1, AC068987.1, MED13, GAL3ST1, DUSP1, TSC22D2, DESI2, HOXA5, CKAP4, PIGM, ZBTB38, ABI2,
KANK1, ZNF423, ETS2, HAPSTR1, PCDH8, LARP1B, HNRNPH1, PPM1F, TMEM237, SSR3, PLCG1, UBE2V1, PIKFYVE, PPP6R3, NEDD1, PTPN14, SIX3, S100PBP, DNMT3B, ANLN, ELMOD2, VTI1B, EGLN1, NFIA, CCNG2,
CGRRF1, ZBTB7C, TMEM229B, EFNA1, HS3ST1, BAG6, CCDC177, CASTOR2, SPATS2L, VCPIP1, SEMA3F, ARID4B, CDK2, MATR3, HSPA13, CCT6A, GATA4, PUM2, ARID4A, TFAP2A, SULF1, KLF4, DEK, JKAMP, PEDS1,
RHOA, CKLF, NOG, G6PC1, ETS1, TMEM17, RAB21, R3HDM2, WDR91, ETV5, CCNYL1, SELENOK, SMAD2, PPP1R18, PHACTR3, PRDM16, KDM7A, OCLN, TOB1, SYS1, DNAJC5, KLF12, RPE, CLASP1, MBNL3,
SYT1, HLF, PAM, BAG5, PALM2AKAP2, EPS8

Score weaker than -0.2, or not scored (703):
PTCHD3 TP73 DCBLD2 MAFG IL6ST TLN2 NDST1 CAB39 ZDHHC18 PIP4K2A USP31 CLIP1 ATP11C LCOR DCDC2 EGFLAM GABRB3 FGF18 SPAG9 ZIC3 WASF1 GAN EIF2B5 PAK6 CSNK1G1
RPS6KA2 FARP1 IGSF3 NCOA2 CYP1B1 RBM20 DCAF16 SBSPON ACTR1A SLC1A2 RGL1 RPS6KA3 RUNX1T1 ARHGDIA MINDY2 PEAK1 KLF13 FBXL16 SHC1 PLK2 GIGYF1 ERG BAP1 ETF1 ATAD2B
NPC1 SDK2 SDC2 JADE3 SEPHS1 SESN3 VTI1A VLDLR ANGEL2 DNMT3A TENM1 ARHGAP20 LATS2 PALS1 RBM26 UBQLN1 SLC4A7 PLEKHA6 MYT1 TLN1 CHN2 C13H2orf68 PARD6B PITPNM3 BRWD1
DOCK4 SLC5A3 RAC1 PI4KB HCN1 A1CF KBTBD8 MYO9A GPR173 CDK12 ST6GALNAC5 TMEM245 AVL9 FGF10 SERPINC1 GAB1 KLF3 NDNF NEDD4L PPP1R9B PRMT7 YWHAQ ROCK2 PISD EGR3
SCN8A CAMSAP2 RNF24 FNDC3B ANO6 ARHGAP26 GREB1L PTDSS1 ZNF362 PCNX JAZF1 FMR1 FAM241A ATP11B RLIM CDK13 LRP1B KCMF1 ATP2A2 KLF9 TENT5C CYTH3 EP300 DACT1 IFIT5
DHX9 NRXN1 FOXP1 OXR1 EFNA5 MIER3 SPRED1 RNF169 ZNF148 GDNF XIAP CADM1 COL9A3 SHROOM4 GPRIN3 NGEF CEBPA KRT80 KCND2 PDPK1 EIF3J BCL11B PSME4 SNTB2 PTAR1
RPRD1A DOT1L MLEC GM2A KCNB1 NFASC GOLIM4 SRSF2 TEAD1 CDYL2 CCDC68 GPR107 RALGPS2 HIPK2 GOLGA1 CCNJL MXI1 LMTK2 WNK3 FREM2 ADCY9 CHD1 ARID5B CASK GALNT2
TOGARAM1 STYX APAF1 TTC33 CNTN4 GABPA TEC GOLM2 NR3C1 CHSY1 CELF2 TBC1D22B CACHD1 RIMS2 EIF4E TRIO PVRL1 PRRG4 LMAN1 TOR1AIP1 DNAJB9 CNOT4 AMBRA1 SMARCD1 LRRC58
WDFY2 SOX5 TPCN1 CBX4 COPS2 SOCS6 RELCH PFN2 ZBTB16 ATMIN NCOR2 DPY19L1 RSPRY1 GNA13 RRAGC UBASH3B PHTF2 RTF1 MBD5 PRKCA BLTP3A MLLT3 ZNF652 OTUD4 CCNA2
CDK16 TTC5 PCLAF AGAP1 MPRIP SORT1 LIMK1 SLC23A2 SAR1B ZMYM4 VAT1L ONECUT2 FUT4 ARRDC4 SCN3B ZBTB20 ZNF697 CDH7 NKAP TAOK1 ZNF771 IGF2R PTBP1 ZFHX4 KCTD16
SETD9 GPR158 WDR12 PCSK5 CHD2 GREM2 DDX3X TXLNG RAB4A SPATA2 INTS6 LOC695935 APLP2 SLC16A10 DMRT2 MAF NIPBL FBXW11 MAML2 FERMT2 SLC2A3 CCNT2 GFI1 CDC73 LYPLA2
EED SHROOM2 SCN2A KLF6 NCOA7 PDS5B CEP350 PLXNA2 SLC16A2 SH3PXD2A NRBF2 BCL9 NUDT3 DCUN1D3 PHF21A PRKG1 MAP3K1 TMEM178A DCAF7 AHNAK ANKH BPNT2 CASZ1 LRP1 NEK10
NUFIP2 CNNM2 ATXN1L MTF2 SLF2 ASTN1 ANGPTL3 DESI1 PPM1A SEC61A2 DMD FBXW2 SEC24A WHAMM PVRL4 PKP1 SH3GL1 SPRYD4 ZNF662 SRRM4 SYNJ1 CACNA1C NRP2 KIF26B KCND3
CGGBP1 RAB8B AGO2 MAP4K4 CHSY3 RNF11 CDC27 SLC31A1 DNAJB5 ACP1 LPIN2 CDX4 AAK1 ERI3 MEF2D ZNF516 TRPV3 STARD13 SCN1A FBXO28 TRPM3 ZC3H6 CAND1 TIAL1 JAKMIP2
HECW2 BBX AKT2 PLEKHM3 PPP1R9A PHF21B TJP1 BCL2 MAP2 SMAD7 GRK5 GPATCH8 OSMR THRB CRTAP ACVR2B MOCS1 CHD9 FAM168B ABCA1 DNAJC18 WWC3 CBX5 YWHAB CDC40
EIF5B GPR161 ARL2BP GLCCI1 RALGPS1 DYRK2 NFIC GXYLT1 MOB4 GRIP1 FGD1 PPFIBP1 STXBP6 HYCC1 NOTCH1 KMT2C ZNF365 LOC715795 MR1 NEO1 ANK3 GSE1 MCC FIGN KCNJ15
MRPS25 TCF4 SINHCAF REL DENND5B GAD2 KCNQ4 INSIG1 DENND5A PIP4K2B ZNF217 PHF12 HDAC4 ARL3 DNAJB14 NUP153 SUGT1 UBE2J1 TRIM2 PPP1CB CREB5 MYCN TRAPPC14 PRKAB1 LAMC1
NCOA3 ITSN1 PHLDB1 TRMT10B KMT5B UBE2R2 TMPPE LPIN1 CHMP5 FAM107B ST3GAL2 PTEN HEG1 CLASP2 DFFA CSMD3 THRA HIPK1 TRIM66 SFXN1 PLPPR4 TMEM14A FOSL2 MYPN CSNK1G3
SYNCRIP STK10 FAM219A RELN ZCCHC14 TBP MARCHF8 PDE7B ANKRD52 MBNL1 ENDOD1 COPS8 SLC6A6 AGO3 DLC1 AUTS2 ZC3H4 PPP1R10 NKD1 CEP85L NRIP1 TBCEL NAPB USP46 ERBB4
PRDM1 SENP5 RAPGEF1 DDIT4 ASH1L FSTL4 KATNAL1 RFX7 HSPE1-MOB4 POU6F1 ELL NIP7 UBXN4 PMPCB CTBP2 ZNF292 SLCO4C1 PAG1 UBE2B ADCY2 KDM3B IRS1 ZFX ATF7IP PPP1R12B
MATCAP2 CDR2L GATA2 MYZAP HNF1B NCAM1 PLCXD3 GATAD2B INPP4A SETD7 ARHGEF17 ELAVL4 TAFA5 RLF COL4A3 CAMK2D SBF1 WDR33 ZNF395 DCAF5 SRGAP1 ZBTB5 ST8SIA3 SEC31B PTCH1
TPRG1 BICC1 TUBB3 ACVR2A ACTR3 GRIN2A UBN2 RAB23 NACC2 SMAD9 REEP1 ATXN1 SECISBP2L SIK2 LMO4 DUSP7 FYN ZNF280C SLC30A10 CDC42EP3 ESRRG ZYG11B TRIM71 FOXN2 LEPROTL1
EMB PKD1 TRIM44 MAP1B FRMD4A E2F3 RIPK2 CILK1 PPP6C CREB1 HIVEP3 TIGD2 NCMAP CELF1 MGA CHST2 KLHL3 ELK4 TLCD5 PARD3B GABBR2 PROX1 ZNF236 PAK3 RIMS3
KDM1B FRYL ERGIC2 CEP97 SCN5A KSR1 TP53INP1 DLGAP2 CTNND2 LRIG1 ERC1 GPR63 SLC38A2 ASXL3 TAF4 PPP2R2C TMEM164 OSR1 CNOT6 ERN1 SMURF2 GLIPR2 EIF4E3 PCDH19 SPAST
AFF1 CDK19 BICD2 RAB3B GPR111 WDR82 RAB7A MAP3K9 NR2C2 SUZ12 JMY CECR2 C4H6orf62 GDF6 MRTFB WDR45B PAPLN UBXN7 KCNK12 CCDC117 STX1A GPC6 NAB1 BRWD3 OSBPL11
FRMD4B USP47 DR1 PPP2R5C CALHM1 CCDC186 INHBA ZMAT3 TLL2 AFF4 RBFOX1 SLC38A4 SWAP70 THSD7A HIC2 RNF38 NUMB SIKE1 VASH1 ARL5B CACNA2D1 WDFY3 RBBP8 CASR CASD1
NTPCR GLG1 EXOC6B HCCS ARHGAP19 ADRA2A LYSMD3 PHB2 YOD1 ZC3H12C FOXK1 SLC4A4 ITPR1 ROR2 HNRNPK GRID2 DNAJC3 PLXNC1 PIK3CA DENND2C DAG1 ESRP1 ABCC9 RBFOX2 DTNA
PAQR5 YME1L1 MIB1 MOSPD2 SOX6 SLC24A4 ULK2 TBX5 MFHAS1 ASAP1 C1orf131 ZBTB8B PBX3 TUBB WIPF1 SAMD8 ANKRD28 LEMD3 STRN3 SIAH1 ADD3 AP5M1 HCFC2 SP1 FRMD6
ARHGEF1 PAPOLG ANO5

microRNA family: miR-429-3p/548 (seed AAUACUG)
Members: mml-miR-429-3p UAAUACUGUCUGGUAAAACCGU; mml-miR-548a CAAUACUGGCAAUUACUUUUCC
